Lipoprotein biosynthesis (signal peptide cleavage) in Leptospira andrefontaineae

Class: Protein modification. Proteins placed by automatic annotation (unreviewed entries).

Other members. Genes: lspA (EHO65_00490, A0A4R9HCT6)
